Organism: Mucilaginibacter pineti. Proteins placed by automatic annotation (unreviewed entries).

Sub-pathway: L-histidine from 5-phospho-alpha-D-ribose 1-diphosphate
Step 1 of 9: ATP phosphoribosyltransferase (EC 2.4.2.17). Genes: hisG (SAMN05216464_101760, A0A1G6UUD1)
  1-(5-phospho-beta-D-ribosyl)-ATP + diphosphate = 5-phospho-alpha-D-ribose 1-diphosphate + ATP [RHEA:18473]
Step 3 of 9: phosphoribosyl-AMP cyclohydrolase (EC 3.5.4.19); phosphoribosyl-ATP diphosphatase (EC 3.6.1.31). Genes: hisI (SAMN05216464_101767, A0A1G6UWT7)
  1-(5-phospho-beta-D-ribosyl)-5'-AMP + H2O = 1-(5-phospho-beta-D-ribosyl)-5-[(5-phospho-beta-D-ribosylamino)methylideneamino]imidazole-4-carboxamide [RHEA:20049]
  1-(5-phospho-beta-D-ribosyl)-ATP + H2O = 1-(5-phospho-beta-D-ribosyl)-5'-AMP + diphosphate + H(+) [RHEA:22828]
Step 4 of 9: 1-(5-phosphoribosyl)-5-[(5-phosphoribosylamino)methylideneamino]imidazole-4-carboxamide isomerase (EC 5.3.1.16). Genes: hisA (SAMN05216464_101765, A0A1G6UUS8)
  1-(5-phospho-beta-D-ribosyl)-5-[(5-phospho-beta-D-ribosylamino)methylideneamino]imidazole-4-carboxamide = 5-[(5-phospho-1-deoxy-D-ribulos-1-ylimino)methylamino]-1-(5-phospho-beta-D-ribosyl)imidazole-4-carboxamide [RHEA:15469]
Step 5 of 9: imidazole glycerol-phosphate synthase (EC 4.3.2.10). Genes: hisF (SAMN05216464_101766, A0A1G6UUP3)
  5-[(5-phospho-1-deoxy-D-ribulos-1-ylimino)methylamino]-1-(5-phospho-beta-D-ribosyl)imidazole-4-carboxamide + L-glutamine = D-erythro-1-(imidazol-4-yl)glycerol 3-phosphate + 5-amino-1-(5-phospho-beta-D-ribosyl)imidazole-4-carboxamide + L-glutamate + H(+) [RHEA:24793]
Step 5 of 9: imidazole glycerol-phosphate synthase (EC 4.3.2.10); glutaminase (EC 3.5.1.2). Genes: hisH (SAMN05216464_101764, A0A1G6UWN1)
  5-[(5-phospho-1-deoxy-D-ribulos-1-ylimino)methylamino]-1-(5-phospho-beta-D-ribosyl)imidazole-4-carboxamide + L-glutamine = D-erythro-1-(imidazol-4-yl)glycerol 3-phosphate + 5-amino-1-(5-phospho-beta-D-ribosyl)imidazole-4-carboxamide + L-glutamate + H(+) [RHEA:24793]
  L-glutamine + H2O = L-glutamate + NH4(+) [RHEA:15889]
Step 6 of 9: imidazoleglycerol-phosphate dehydratase (EC 4.2.1.19); histidinol-phosphatase (EC 3.1.3.15). Genes: hisB (SAMN05216464_101763, A0A1G6UU74)
  D-erythro-1-(imidazol-4-yl)glycerol 3-phosphate = 3-(imidazol-4-yl)-2-oxopropyl phosphate + H2O [RHEA:11040]
  L-histidinol phosphate + H2O = L-histidinol + phosphate [RHEA:14465]
Step 7 of 9: histidinol-phosphate transaminase (EC 2.6.1.9). Genes: hisC (SAMN05216464_101762, A0A1G6UUF6)
  L-histidinol phosphate + 2-oxoglutarate = 3-(imidazol-4-yl)-2-oxopropyl phosphate + L-glutamate [RHEA:23744]
Step 9 of 9: histidinol dehydrogenase (EC 1.1.1.23). Genes: hisD (SAMN05216464_101761, A0A1G6UW42)
  L-histidinol + 2 NAD(+) + H2O = L-histidine + 2 NADH + 3 H(+) [RHEA:20641]

Pathway: L-histidine biosynthesis (amino-acid biosynthesis) in Mucilaginibacter pineti.
